Intestinal immune network for IgA production - Gallus gallus (chicken)
KEGG pathway gga04672
Organism: Gallus gallus (chicken) (Eukaryotes > Animals > Birds > Galliformes)
Derived from the reference map by orthology, which does not show that the pathway is active here.
Class: Organismal Systems > Immune system

The intestine is the largest lymphoid tissue in the body. One striking feature of intestinal immunity is its ability to generate great amounts of noninflammatory immunoglobulin A (IgA) antibodies that serve as the first line of defense against microorganisms. The basic map of IgA production includes induction of mucosal B cells in the Peyer's patches, circulation through the bloodstream and homing to intestinal mucosa of IgA-commited plasma cells, and local antibody production for export across the intestinal membranes. Multiple cytokines, including TGF-{beta}, IL-10, IL-4, IL-5, and IL-6, are required to promote IgA class switching and terminal differentiation process of the B cells. Secreted IgA promotes immune exclusion by entrapping dietary antigens and microorganisms in the mucus and functions for neutralization of toxins and pathogenic microbes.

## Interactions and regulation (reference wiring, genes placed by orthology)
* CD80/CD86 activates CD28 by binding.
* BLB2 group (BLB2, MHCY2B1, MHCY2B6P, MHCY2B7, DMA, DMB2, MHCY2B2, BLA, BLB1) activates 770074 [TRAV] by binding.
* TNFSF13B activates TNFRSF13B and TNFRSF13C by binding.
* MADCAM1 binds ITGA4/107049666 [ITGB7].
* CXCL12 binds CXCR4.
* 101750160 [IGH] binds PIGR.
* CD40LG activates CD40 by binding.
* ICOSLG activates ICOS by binding.
* IL15 binds IL15RA.

## Genes
* CD40 (395385): tumor necrosis factor receptor superfamily member 5 precursor [K03160]
* CD40LG (395485): CD40 ligand [K03161]
* CCR9 (428454): C-C chemokine receptor type 9 [K04184]
* CCR10 (100858200): C-C chemokine receptor type 10 [K04185]
* CXCR4 (395324): C-X-C chemokine receptor type 4 [K04189]
* MAP3K14 (419964): mitogen-activated protein kinase kinase kinase 14 [K04466; EC 2.7.11.25]
* IL15RA (416686): interleukin-15 receptor subunit alpha isoform X2 [K05074]
* TNFRSF13B (770275): tumor necrosis factor receptor superfamily member 13B [K05150]
* TNFRSF13C (417983): tumor necrosis factor receptor superfamily member 13C [K05151]
* IL6 (395337): interleukin-6 precursor [K05405]
* CD80 (768950): T-lymphocyte activation antigen CD80 precursor [K05412]
* CD86 (427944): T-lymphocyte activation antigen CD86 precursor [K05413]
* IL5 (474360): interleukin 5 precursor [K05428]
* IL2 (373958): interleukin 2 precursor [K05429]
* IL4 (416330): interleukin-4 precursor [K05430]
* IL15 (395258): interleukin-15 [K05433]
* IL10 (428264): interleukin-10 precursor [K05443]
* TNFSF13B (374229): tumor necrosis factor ligand superfamily member 13B [K05476]
* CD28 (396249): T-cell-specific surface glycoprotein CD28 homolog precursor [K06470]
* ITGA4 (424121): integrin alpha-4 [K06483]
* 107049666: integrin beta-7 [K06590]
* ICOSLG (395968): ICOS ligand precursor [K06710]
* ICOS (424105): inducible T-cell costimulator precursor [K06713]
* BLB2 (101747454): uncharacterized protein LOC101747454 precursor [K06752]
* MHCY2B1 (101748499): class II histocompatibility antigen, B-L beta chain-like isoform X1 [K06752]
* MHCY2B6P (107057103): class II histocompatibility antigen, B-L beta chain-like [K06752]
* MHCY2B7 (107057117): MHC class II antigen [K06752]
* DMA (417050): MHCDMA; [K06752]
* DMB2 (417051): major histocompatibility complex, class II, DM beta 2 precursor [K06752]
* MHCY2B2 (425256): class II histocompatibility antigen, B-L beta chain isoform X1 [K06752]
* BLA (430189): B-LA precursor [K06752]
* BLB1 (693256): Major histocompatibility complex class II beta chain BLB1, (similar to HLA class II, [K06752]
* MADCAM1 (100858236): mucosal addressin cell adhesion molecule 1 [K06779]
* 101750160: immunoglobulin epsilon heavy chain-like [K06856]
* CXCL12 (395180): stromal cell-derived factor 1 precursor [K10031]
* 770074: uncharacterized protein LOC770074 [K10784]
* AICDA (418257): single-stranded DNA cytosine deaminase [K10989; EC 3.5.4.38]
* PIGR (419848): polymeric immunoglobulin receptor precursor [K13073]
* TGFB1 (100873157): transforming growth factor beta-1 proprotein precursor [K13375]
